Organism: Carica papaya
Source: MapMan bin assignment (PLAZA 5.0)

Protein factor (1):
Cpa.g.sc6.213

SiRNA-binding factor (1):
Cpa.g.sc135.40

MapMan bin: Chromatin organisation > DNA methylation > RNA-directed DNA methylation (RdDM) pathway > non-canonical RdDM pathway
Identifier: 12.5.1.15
Parent bin: Chromatin organisation > DNA methylation > RNA-directed DNA methylation (RdDM) pathway
Child terms with annotated genes: Chromatin organisation > DNA methylation > RNA-directed DNA methylation (RdDM) pathway > non-canonical RdDM pathway > protein factor (NERD) (1); Chromatin organisation > DNA methylation > RNA-directed DNA methylation (RdDM) pathway > non-canonical RdDM pathway > siRNA-binding factor (AGO2) (1)
